Pathway: Pyrimidine metabolism - Paraglaciecola mesophila
KEGG pathway pmes00240
Organism: Paraglaciecola mesophila (Prokaryotes > Bacteria > other Gammaproteobacteria > Paraglaciecola)
Derived from the reference map by orthology, which does not show that the pathway is active here.
Class: Metabolism > Nucleotide metabolism

Pyrimidine ribonucleotide biosynthesis, UMP => UDP/UTP,CDP/CTP (module M00052, complete in this genome)
1. UMP <=> UDP. ATP + UMP <=> ADP + UDP (R00158, EC 2.7.4.22). Catalysed by uridylate kinase: FX988_01451.
2. UDP <=> UTP. ATP + UDP <=> ADP + UTP (R00156, EC 2.7.4.6). Catalysed by nucleoside-diphosphate kinase: FX988_03782.
3. UTP => CTP. ATP + UTP + Ammonia <=> ADP + Orthophosphate + CTP (R00571, EC 6.3.4.2). Catalysed by CTP synthase: FX988_03666. Alternatively: ATP + UTP + L-Glutamine + H2O <=> ADP + Orthophosphate + CTP + L-Glutamate (R00573, EC 6.3.4.2). Catalysed by CTP synthase: FX988_03666.
4. CTP <=> CDP. ATP + CDP <=> ADP + CTP (R00570, EC 2.7.4.6). Catalysed by nucleoside-diphosphate kinase: FX988_03782.

Deoxyribonucleotide biosynthesis, ADP/GDP/CDP/UDP => dATP/dGTP/dCTP/dUTP (module M00053, complete in this genome)
1. ADP => dADP. dADP + Thioredoxin disulfide + H2O <=> Thioredoxin + ADP (R02017, EC 1.17.4.1). Catalysed by ribonucleoside-diphosphate reductase alpha chain: FX988_00827; ribonucleoside-diphosphate reductase beta chain: FX988_00828.
2. dADP => dATP. ATP + dADP <=> ADP + dATP (R01137, EC 2.7.4.6). Catalysed by nucleoside-diphosphate kinase: FX988_03782.
3. New starting compound: GDP => dGDP. dGDP + Thioredoxin disulfide + H2O <=> GDP + Thioredoxin (R02019, EC 1.17.4.1). Catalysed by ribonucleoside-diphosphate reductase alpha chain: FX988_00827; ribonucleoside-diphosphate reductase beta chain: FX988_00828.
4. dGDP => dGTP. ATP + dGDP <=> ADP + dGTP (R01857, EC 2.7.4.6). Catalysed by nucleoside-diphosphate kinase: FX988_03782.
5. New starting compound: CDP => dCDP. dCDP + Thioredoxin disulfide + H2O <=> Thioredoxin + CDP (R02024, EC 1.17.4.1). Catalysed by ribonucleoside-diphosphate reductase alpha chain: FX988_00827; ribonucleoside-diphosphate reductase beta chain: FX988_00828.
6. dCDP <=> dCTP. ATP + dCDP <=> ADP + dCTP (R02326, EC 2.7.4.6). Catalysed by nucleoside-diphosphate kinase: FX988_03782.
7. New starting compound: UDP => dUDP. dUDP + Thioredoxin disulfide + H2O <=> Thioredoxin + UDP (R02018, EC 1.17.4.1). Catalysed by ribonucleoside-diphosphate reductase alpha chain: FX988_00827; ribonucleoside-diphosphate reductase beta chain: FX988_00828.
8. dUDP <=> dUTP. ATP + dUDP <=> ADP + dUTP (R02331, EC 2.7.4.6). Catalysed by nucleoside-diphosphate kinase: FX988_03782.

De novo pyrimidine biosynthesis, glutamine (+ PRPP) => UMP (module M00051, partly present)
1. L-Glutamine => Carbamoyl phosphate. 2 ATP + L-Glutamine + HCO3- + H2O <=> 2 ADP + Orthophosphate + L-Glutamate + Carbamoyl phosphate (R00575, EC 6.3.5.5). Catalysed by carbamoyl-phosphate synthase large subunit: FX988_00356; carbamoyl-phosphate synthase small subunit: FX988_00355.
2. Carbamoyl phosphate => N-Carbamoyl-L-aspartate. Carbamoyl phosphate + L-Aspartate <=> Orthophosphate + N-Carbamoyl-L-aspartate (R01397, EC 2.1.3.2). Catalysed by aspartate carbamoyltransferase catalytic subunit: FX988_02081.
3. N-Carbamoyl-L-aspartate <=> (S)-Dihydroorotate. (S)-Dihydroorotate + H2O <=> N-Carbamoyl-L-aspartate (R01993, EC 3.5.2.3). Catalysed by dihydroorotase: FX988_01996.
4. (S)-Dihydroorotate <=> Orotate. (S)-Dihydroorotate + Quinone <=> Orotate + Hydroquinone (R01868, EC 1.3.5.2). Catalysed by dihydroorotate dehydrogenase: FX988_00551.
5. Orotate + 5-Phospho-alpha-D-ribose 1-diphosphate <=> Orotidine 5'-phosphate. Orotidine 5'-phosphate + Diphosphate <=> Orotate + 5-Phospho-alpha-D-ribose 1-diphosphate (R01870, EC 2.4.2.10). Catalysed by orotate phosphoribosyltransferase: FX988_02660.
6. Orotidine 5'-phosphate => UMP. Orotidine 5'-phosphate <=> UMP + CO2 (R00965, EC 4.1.1.23). Catalysed by orotidine-5'-phosphate decarboxylase: FX988_00816.

Pyrimidine deoxyribonucleotide biosynthesis, UDP => dTTP (module M00938, partly present)
1. UDP => dUDP. Reaction R02018 (FX988_00827, FX988_00828), as in step 7 of module M00053.
2. dUDP <=> dUTP. Reaction R02331 (FX988_03782), as in step 8 of module M00053.
3. dUTP => dUMP. Reaction R02100. No gene is listed for this step.
4. dUMP => dTMP. dUMP + 5,10-Methylenetetrahydrofolate <=> Dihydrofolate + dTMP (R02101, EC 2.1.1.45). Catalysed by thymidylate synthase: FX988_03073.
5. dTMP => dTDP. ATP + dTMP <=> ADP + dTDP (R02094, EC 2.7.4.9). Catalysed by dTMP kinase: FX988_00457.
6. dTDP <=> dTTP. ATP + dTDP <=> ADP + dTTP (R02093, EC 2.7.4.6). Catalysed by nucleoside-diphosphate kinase: FX988_03782.

Further reactions
Uracil => UMP. UMP + Diphosphate <=> Uracil + 5-Phospho-alpha-D-ribose 1-diphosphate (R00966, EC 2.4.2.9). Catalysed by uracil phosphoribosyltransferase: FX988_02524.
UMP => Uridine. UMP + H2O <=> Uridine + Orthophosphate (R00963, EC 3.1.3.5). Catalysed by 5'/3'-nucleotidase: FX988_03050; 5'-nucleotidase / UDP-sugar diphosphatase: FX988_03360.
Uridine => UMP. ATP + Uridine <=> ADP + UMP (R00964, EC 2.7.1.48). Catalysed by uridine kinase: FX988_02043.
UMP => Uracil. UMP + H2O <=> Uracil + D-Ribose 5-phosphate (R12955, EC 3.2.2.10). Catalysed by pyrimidine/purine-5'-nucleotide nucleosidase: FX988_03715.
Uridine => UMP. UTP + Uridine <=> UDP + UMP (R00967). Catalysed by uridine kinase: FX988_02043.
Uridine => UMP. GTP + Uridine <=> GDP + UMP (R00968, EC 2.7.1.48). Catalysed by uridine kinase: FX988_02043.
Uridine => UMP. ITP + Uridine <=> IDP + UMP (R00970). Catalysed by uridine kinase: FX988_02043.
Uridine <=> Uracil. Uridine + Orthophosphate <=> Uracil + alpha-D-Ribose 1-phosphate (R01876, EC 2.4.2.2). Catalysed by purine/pyrimidine-nucleoside phosphorylase: FX988_01086.
Uridine => UMP. dGTP + Uridine <=> dGDP + UMP (R01880). Catalysed by uridine kinase: FX988_02043.
Uridine => UMP. dTTP + Uridine <=> dTDP + UMP (R02097). Catalysed by uridine kinase: FX988_02043.
Uridine => UMP. dCTP + Uridine <=> dCDP + UMP (R02327). Catalysed by uridine kinase: FX988_02043.
Uridine => UMP. dUTP + Uridine <=> dUDP + UMP (R02332). Catalysed by uridine kinase: FX988_02043.
dUMP => dUDP. ATP + dUMP <=> ADP + dUDP (R02098, EC 2.7.4.9). Catalysed by dTMP kinase: FX988_00457.
dUMP => Deoxyuridine. dUMP + H2O <=> Deoxyuridine + Orthophosphate (R02102, EC 3.1.3.5, 3.1.3.89). Catalysed by 5'/3'-nucleotidase: FX988_03050; 5'-deoxynucleotidase: FX988_00535; 5'-nucleotidase / UDP-sugar diphosphatase: FX988_03360.
Deoxyuridine => dUMP. ATP + Deoxyuridine <=> ADP + dUMP (R02099, EC 2.7.1.21). Catalysed by thymidine kinase: FX988_01953.
dTMP => Thymidine. dTMP + H2O <=> Thymidine + Orthophosphate (R01569, EC 3.1.3.5, 3.1.3.89). Catalysed by 5'/3'-nucleotidase: FX988_03050; 5'-deoxynucleotidase: FX988_00535; 5'-nucleotidase / UDP-sugar diphosphatase: FX988_03360.
Thymidine => dTMP. ATP + Thymidine <=> ADP + dTMP (R01567, EC 2.7.1.21). Catalysed by thymidine kinase: FX988_01953.
dTMP => Thymine. dTMP + H2O <=> Thymine + 2-Deoxy-D-ribose 1-phosphate (R12956, EC 3.2.2.10). Catalysed by pyrimidine/purine-5'-nucleotide nucleosidase: FX988_03715.
Thymidine <=> Thymine + 2-Deoxy-D-ribose 1-phosphate. Thymidine + Orthophosphate <=> Thymine + 2-Deoxy-D-ribose 1-phosphate (R01570, EC 2.4.2.2). Catalysed by purine/pyrimidine-nucleoside phosphorylase: FX988_01086.
dTTP => dTMP. dTTP + H2O <=> dTMP + Diphosphate (R11323, EC 3.6.1.9, 3.6.1.-). Catalysed by nucleoside triphosphate diphosphatase: FX988_03208; nucleoside triphosphate pyrophosphatase: FX988_02802.
UTP => UMP. UTP + H2O <=> UMP + Diphosphate (R00662, EC 3.6.1.9, 3.6.1.-). Catalysed by nucleoside triphosphate diphosphatase: FX988_03208; nucleoside triphosphate pyrophosphatase: FX988_02802; UTP pyrophosphatase: FX988_01297.
CTP => CMP. CTP + H2O <=> CMP + Diphosphate (R00515, EC 3.6.1.9, 3.6.1.-). Catalysed by nucleoside triphosphate diphosphatase: FX988_03208; nucleoside triphosphate pyrophosphatase: FX988_02802.
CMP => Cytosine. CMP + H2O <=> Cytosine + D-Ribose 5-phosphate (R00510, EC 3.2.2.10). Catalysed by pyrimidine/purine-5'-nucleotide nucleosidase: FX988_03715.
Cytosine => Uracil. Cytosine + H2O <=> Uracil + Ammonia (R00974, EC 3.5.4.1). Catalysed by cytosine/creatinine deaminase: FX988_03039.
Cytosine <=> Cytidine. Cytidine + Orthophosphate <=> Cytosine + alpha-D-Ribose 1-phosphate (R02296, EC 2.4.2.2). Catalysed by purine/pyrimidine-nucleoside phosphorylase: FX988_01086.
Cytidine => CMP. ATP + Cytidine <=> ADP + CMP (R00513, EC 2.7.1.48). Catalysed by uridine kinase: FX988_02043.
CMP => Cytidine. CMP + H2O <=> Cytidine + Orthophosphate (R00511, EC 3.1.3.5). Catalysed by 5'/3'-nucleotidase: FX988_03050; 5'-nucleotidase / UDP-sugar diphosphatase: FX988_03360.
Cytidine => CMP. UTP + Cytidine <=> UDP + CMP (R00516). Catalysed by uridine kinase: FX988_02043.
CMP <=> CDP. ATP + CMP <=> ADP + CDP (R00512, EC 2.7.4.25). Catalysed by CMP/dCMP kinase: FX988_00821.
dCMP => Deoxycytidine. dCMP + H2O <=> Deoxycytidine + Orthophosphate (R01664, EC 3.1.3.5, 3.1.3.89). Catalysed by 5'/3'-nucleotidase: FX988_03050; 5'-deoxynucleotidase: FX988_00535; 5'-nucleotidase / UDP-sugar diphosphatase: FX988_03360.
dCMP <=> dCDP. ATP + dCMP <=> ADP + dCDP (R01665, EC 2.7.4.25). Catalysed by CMP/dCMP kinase: FX988_00821.
2'-Deoxy-5-hydroxymethylcytidine-5'-diphosphate => 2'-Deoxy-5-hydroxymethylcytidine-5'-triphosphate. 2'-Deoxy-5-hydroxymethylcytidine-5'-diphosphate + ATP <=> 2'-Deoxy-5-hydroxymethylcytidine-5'-triphosphate + ADP (R00139, EC 2.7.4.6). Catalysed by nucleoside-diphosphate kinase: FX988_03782.
Deoxycytidine => Deoxyuridine. Deoxycytidine + H2O <=> Deoxyuridine + Ammonia (R02485, EC 3.5.4.5). Catalysed by cytidine deaminase: FX988_01856.
dCTP => dUTP. dCTP + H2O <=> dUTP + Ammonia (R02325, EC 3.5.4.13). Catalysed by dCTP deaminase: FX988_00165.
Cytidine => CMP. GTP + Cytidine <=> GDP + CMP (R00517, EC 2.7.1.48). Catalysed by uridine kinase: FX988_02043.
Cytidine => CMP. dATP + Cytidine <=> dADP + CMP (R01548). Catalysed by uridine kinase: FX988_02043.
Cytidine => Uridine. Cytidine + H2O <=> Uridine + Ammonia (R01878, EC 3.5.4.5). Catalysed by cytidine deaminase: FX988_01856.
Cytidine => CMP. dGTP + Cytidine <=> dGDP + CMP (R02091). Catalysed by uridine kinase: FX988_02043.
Cytidine => CMP. dCTP + Cytidine <=> dCDP + CMP (R02371). Catalysed by uridine kinase: FX988_02043.
Cytidine => CMP. dUTP + Cytidine <=> dUDP + CMP (R02372). Catalysed by uridine kinase: FX988_02043.
5-Methylcytosine => Thymine. 5-Methylcytosine + H2O <=> Thymine + Ammonia (R01411, EC 3.5.4.1). Catalysed by cytosine/creatinine deaminase: FX988_03039.
3'-UMP => Uridine. 3'-UMP + H2O <=> Uridine + Orthophosphate (R01877, EC 3.1.3.6). Catalysed by 5'/3'-nucleotidase: FX988_03050.
3'-CMP => Cytidine. 3'-CMP + H2O <=> Cytidine + Orthophosphate (R02370, EC 3.1.3.6). Catalysed by 5'/3'-nucleotidase: FX988_03050.

Modules complete in this genome
Pyrimidine ribonucleotide biosynthesis, UMP => UDP/UTP,CDP/CTP (M00052)
Deoxyribonucleotide biosynthesis, ADP/GDP/CDP/UDP => dATP/dGTP/dCTP/dUTP (M00053)
